One subsystem of Path2Models BMID000000142187, a genome-scale metabolic model of Clavibacter michiganensis subsp. nebraskensis NCPPB 2581: 25 reactions and 24 genes.
The model assigns no subsystems; reactions are grouped by the KEGG pathway of their KEGG reaction, so a group may be only a fragment of its pathway. Arrows are two-way because the pipeline did not curate directions.

1. oxalosuccinate carboxy-lyase (2-oxoglutarate-forming), EC 1.1.1.41, 1.1.1.42, 4.1.1.-
   H(+) + oxalatosuccinate(3-) ⇌ CO(2) + 2-oxoglutarate  (intracellular)
   Genes: CMN_RS12320 [CMN_02492]

2. R00621, EC 1.2.4.2
   2 H(+) + 2-oxoglutarate + Thiamine diphosphate ⇌ CO(2) + 3-Carboxy-1-hydroxypropyl-ThPP  (intracellular)
   Genes: CMN_RS06335 [CMN_01294] or CMN_RS04650 [CMN_00953] or CMN_RS05380 [CMN_01102] or sucB [CMN_01621] or lpdA [CMN_01622]

3. R03316, EC 1.2.4.2
   [Dihydrolipoyllysine-residue succinyltransferase] S-succinyldihydrolipoyllysine + Thiamine diphosphate ⇌ 3-Carboxy-1-hydroxypropyl-ThPP + Enzyme N6-(lipoyl)lysine  (intracellular)
   Genes: CMN_RS06335 [CMN_01294] or CMN_RS04650 [CMN_00953] or CMN_RS05380 [CMN_01102] or sucB [CMN_01621] or lpdA [CMN_01622]

4. R03270, EC 1.2.4.1
   H(+) + [Dihydrolipoyllysine-residue acetyltransferase] S-acetyldihydrolipoyllysine + Thiamine diphosphate ⇌ 2-Hydroxyethyl-ThPP + Enzyme N6-(lipoyl)lysine  (intracellular)
   Genes: aceE [CMN_01601] or CMN_RS14355 [CMN_02914] or CMN_RS14360 [CMN_02915] or CMN_RS04650 [CMN_00953] or CMN_RS05380 [CMN_01102] or lpdA [CMN_01622] or CMN_RS14350 [CMN_02913]

5. pyruvate:thiamin diphosphate acetaldehydetransferase (decarboxylating), EC 1.2.4.1, 2.2.1.6, 4.1.1.1
   H(+) + H(+) + pyruvate + Thiamine diphosphate ⇌ CO(2) + 2-Hydroxyethyl-ThPP  (intracellular)
   Genes: aceE [CMN_01601] or CMN_RS14355 [CMN_02914] or CMN_RS14360 [CMN_02915] or CMN_RS05175 [CMN_01060] or ilvN [CMN_01061] or CMN_RS04650 [CMN_00953] or CMN_RS05380 [CMN_01102] or lpdA [CMN_01622] or CMN_RS14350 [CMN_02913]

6. GTP:oxaloacetate carboxy-lyase (adding GTP;phosphoenolpyruvate-forming), EC 4.1.1.32
   H(+) + oxaloacetate + GTP ⇌ CO(2) + GDP(2-) + phosphoenolpyruvate  (intracellular)
   Genes: CMN_RS07125 [CMN_01450] or CMN_RS01645 [CMN_00341]

7. ITP:oxaloacetate carboxy-lyase (adding ITP; phosphoenolpyruvate-forming), EC 4.1.1.32, 4.1.1.49
   H(+) + CO(2) + phosphoenolpyruvate + IDP ⇌ ITP(3-) + oxaloacetate  (intracellular)
   Genes: CMN_RS07125 [CMN_01450] or CMN_RS01645 [CMN_00341]

8. Succinate:CoA ligase (IDP-forming), EC 6.2.1.4
   H(+) + phosphate + IDP + succinyl-CoA(5-) ⇌ CoA + succinate(2-) + ITP(3-)  (intracellular)
   Genes: sucD [CMN_02503] or sucC [CMN_02504]

9. Succinate:CoA ligase (ADP-forming), EC 6.2.1.4, 6.2.1.5
   ADP + phosphate + succinyl-CoA(5-) ⇌ CoA + succinate(2-) + ATP  (intracellular)
   Genes: sucD [CMN_02503] or sucC [CMN_02504]

10. Succinate:CoA ligase (GDP-forming), EC 6.2.1.4
   H(+) + CoA + succinate(2-) + GTP ⇌ GDP(2-) + phosphate + succinyl-CoA(5-)  (intracellular)
   Genes: sucD [CMN_02503] or sucC [CMN_02504]

11. succinyl-CoA:enzyme N6-(dihydrolipoyl)lysine S-succinyltransferase, EC 2.3.1.61
   dihydrolipoylprotein + succinyl-CoA(5-) ⇌ CoA + [Dihydrolipoyllysine-residue succinyltransferase] S-succinyldihydrolipoyllysine  (intracellular)
   Genes: sucB [CMN_01621] or CMN_RS04650 [CMN_00953] or CMN_RS05380 [CMN_01102] or CMN_RS06335 [CMN_01294] or lpdA [CMN_01622]

12. 2-oxoglutarate:ferredoxin oxidoreductase (decarboxylating), EC 1.2.7.3
   2 H(+) + CO(2) + 2 reduced ferredoxin + succinyl-CoA(5-) ⇌ CoA + 2 oxidized ferredoxin + 2-oxoglutarate  (intracellular)
   Genes: CMN_RS04650 [CMN_00953] or CMN_RS05380 [CMN_01102] or CMN_RS06335 [CMN_01294] or sucB [CMN_01621] or lpdA [CMN_01622]

13. Isocitrate:NAD+ oxidoreductase (decarboxylating), EC 1.1.1.286, 1.1.1.41
   NAD(+) + isocitrate(3-) ⇌ NADH(2-) + CO(2) + 2-oxoglutarate  (intracellular)
   Genes: CMN_RS12320 [CMN_02492]

14. pyruvate:ferredoxin 2-oxidoreductase (CoA-acetylating), EC 1.2.7.-, 1.2.7.1
   H(+) + CO(2) + reduced ferredoxin + acetyl-CoA(4-) ⇌ CoA + oxidized ferredoxin + pyruvate  (intracellular)
   Genes: CMN_RS04650 [CMN_00953] or CMN_RS05380 [CMN_01102] or aceE [CMN_01601] or lpdA [CMN_01622] or CMN_RS14350 [CMN_02913] or CMN_RS14355 [CMN_02914] or CMN_RS14360 [CMN_02915]

15. Pyruvate:carbon-dioxide ligase (ADP-forming), EC 6.4.1.1
   pyruvate + ATP + bicarbonate ⇌ H(+) + oxaloacetate + ADP + phosphate  (intracellular)
   Genes: CMN_RS09205 [CMN_01858]

16. acetyl-CoA:oxaloacetate C-acetyltransferase (thioester-hydrolysing), EC 2.3.3.1, 2.3.3.3, 4.1.3.7
   H2O + acetyl-CoA(4-) + oxaloacetate ⇌ H(+) + CoA + citrate  (intracellular)
   Genes: CMN_RS10585 [CMN_02139]

17. citrate hydro-lyase (cis-aconitate-forming), EC 4.2.1.3, 4.2.1.4
   H2O + cis-aconitate(3-) ⇌ citrate  (intracellular)
   Genes: acnA [CMN_01639]

18. acetyl-CoA:oxaloacetate C-acetyltransferase [(pro-S)-carboxymethyl-forming, ADP-phosphorylating], EC 2.3.3.8, 4.1.3.6
   CoA + citrate + ATP ⇌ acetyl-CoA(4-) + oxaloacetate + ADP + phosphate  (intracellular)
   Genes: CMN_RS10585 [CMN_02139]

19. acetyl-CoA:enzyme N6-(dihydrolipoyl)lysine S-acetyltransferase, EC 2.3.1.12
   dihydrolipoylprotein + acetyl-CoA(4-) ⇌ CoA + [Dihydrolipoyllysine-residue acetyltransferase] S-acetyldihydrolipoyllysine  (intracellular)
   Genes: CMN_RS14350 [CMN_02913] or CMN_RS04650 [CMN_00953] or CMN_RS05380 [CMN_01102] or aceE [CMN_01601] or lpdA [CMN_01622] or CMN_RS14355 [CMN_02914] or CMN_RS14360 [CMN_02915]

20. ATP:oxaloacetate carboxy-lyase (transphosphorylating;phosphoenolpyruvate-forming), EC 4.1.1.49
   CO(2) + ADP + phosphoenolpyruvate ⇌ ATP + oxaloacetate  (intracellular)
   Genes: CMN_RS01645 [CMN_00341] or CMN_RS07125 [CMN_01450]

21. enzyme N6-(dihydrolipoyl)lysine:NAD+ oxidoreductase, EC 1.8.1.4
   H(+) + NADH(2-) + Enzyme N6-(lipoyl)lysine ⇌ dihydrolipoylprotein + NAD(+)  (intracellular)
   Genes: CMN_RS04650 [CMN_00953] or CMN_RS05380 [CMN_01102] or lpdA [CMN_01622] or CMN_RS06335 [CMN_01294] or sucB [CMN_01621] or aceE [CMN_01601] or CMN_RS14350 [CMN_02913] or CMN_RS14355 [CMN_02914] or CMN_RS14360 [CMN_02915]

22. Succinate:ubiquinone oxidoreductase, EC 1.3.5.1
   succinate(2-) + Ubiquinone ⇌ Ubiquinol + fumarate(2-)  (intracellular)
   Genes: CMN_RS04545 [CMN_00931] or sdhA [CMN_00932] or CMN_RS04555 [CMN_00933] or sdhC [CMN_00934]

23. (S)-malate hydro-lyase (fumarate-forming), EC 4.2.1.2
   H2O + fumarate(2-) ⇌ (S)-malate  (intracellular)
   Genes: CMN_RS10900 [CMN_02208]

24. Isocitrate:NADP+ oxidoreductase, EC 1.1.1.42
   H(+) + oxalatosuccinate(3-) + NADPH ⇌ NADP(+) + isocitrate(3-)  (intracellular)
   Genes: CMN_RS12320 [CMN_02492]

25. isocitrate hydro-lyase (cis-aconitate-forming), EC 4.2.1.3
   H2O + cis-aconitate(3-) ⇌ isocitrate(3-)  (intracellular)
   Genes: acnA [CMN_01639]

Subsystem: Citrate cycle (TCA cycle)